(R)-mevalonate biosynthesis in Corythaixoides concolor

Class: Metabolic intermediate biosynthesis. Proteins placed by automatic annotation (unreviewed entries).

Sub-pathway: (R)-mevalonate from acetyl-CoA
Step 2 of 3: hydroxymethylglutaryl-CoA synthase (EC 2.3.3.10). Genes: Hmgcs2 (CORCON_R12764, A0A7L0FPT6), Hmgcs1 (CORCON_R05697, A0A7L0G172)
  acetoacetyl-CoA + acetyl-CoA + H2O = (3S)-3-hydroxy-3-methylglutaryl-CoA + CoA + H(+) [RHEA:10188]
